Cell cycle organisation > cell cycle control > cyclin-dependent regulation > cyclin-dependent protein kinase inhibitor activities > inhibitor (SIM)
Durio zibethinus, MapMan bin assignment (PLAZA 5.0)

Identifier: 13.1.1.3.2
Parent bin: Cell cycle organisation > cell cycle control > cyclin-dependent regulation > cyclin-dependent protein kinase inhibitor activities

Genes assigned to this bin (21):
- Duzib093G0486
- Duzib106G0317
- Duzib106G1613
- Duzib114G0655
- Duzib128G0830
- Duzib128G0918
- Duzib138G0338
- Duzib147G0038
- Duzib150G0717
- Duzib150G1094
- Duzib150G1613
- Duzib168G0406
- Duzib168G1635
- Duzib168G1914
- Duzib170G1125
- Duzib187G0948
- Duzib248G0824
- Duzib251G0524
- Duzib264G1049
- Duzib268G0768
- Duzib268G1316
